Pyridoxal 5'-phosphate biosynthesis in Leptolinea tardivitalis

Class: Cofactor biosynthesis. Proteins placed by automatic annotation (unreviewed entries).

Member: pyridoxal 5'-phosphate synthase (glutamine hydrolyzing) (EC 4.3.3.6). Genes: pdxS (ADM99_00470, A0A0P6XJE7)
  aldehydo-D-ribose 5-phosphate + D-glyceraldehyde 3-phosphate + L-glutamine = pyridoxal 5'-phosphate + L-glutamate + phosphate + 3 H2O + H(+) [RHEA:31507]
Member: pyridoxal 5'-phosphate synthase (glutamine hydrolyzing) (EC 4.3.3.6); glutaminase (EC 3.5.1.2). Genes: pdxT (ADM99_00465, A0A0P6WY53)
  aldehydo-D-ribose 5-phosphate + D-glyceraldehyde 3-phosphate + L-glutamine = pyridoxal 5'-phosphate + L-glutamate + phosphate + 3 H2O + H(+) [RHEA:31507]
  L-glutamine + H2O = L-glutamate + NH4(+) [RHEA:15889]
